Reactions with no subsystem in Methanohalobium evestigatum Z-7303
Subsystem of KBase model GCF_000196655.1, a genome-scale metabolic model of Methanohalobium evestigatum Z-7303. It holds 143 reactions and 66 genes.

reaction | equation | compartment | EC | gene rule | PMID
citrate hydroxymutase | Citrate <=> Isocitrate | cytosol | 4.2.1.3 | acnA | -
DNA replication | => DNA replication | cytosol | - | METEV_RS04415 and gyrB and smc and scpB and METEV_RS10650 and METEV_RS01780 and METEV_RS03440 and gyrA and dnaG and METEV_RS03685 | -
GramNegativeBiomass auto biomass | 35.5403 H2O + 40.1102 ATP + 0.00309647 NAD + 0.00309647 NADP + 0.00309647 CoA + 0.00309647 FAD + 0.00309647 Pyridoxal phosphate + 0.00309647 S-Adenosyl-L-methionine + 0.219088 L-Glutamate + 0.00309647 Heme + 0.00309647 Mn2+ + 0.50987 Glycine + 0.00309647 Zn2+ + 0.427934 L-Alanine + 0.135407 GTP + 0.285438 L-Lysine + 0.200831 L-Aspartate + 0.00309647 GSH + 0.00309647 Sulfate + 0.246697 L-Arginine + 0.0841036 CTP + 0.219088 L-Glutamine + 0.179456 L-Serine + 0.00309647 TPP + 0.00309647 Cu2+ + 0.127801 L-Methionine + 0.0908319 UTP + 0.00309647 Ca2+ + 0.0472019 L-Tryptophan + 0.154519 L-Phenylalanine + 0.120677 L-Tyrosine + 0.0761465 L-Cysteine + 0.00309647 Tetrahydrofolate + 0.00309647 Cl- + 0.375389 L-Leucine + 0.0203812 dATP + 0.00309647 Putrescine + 0.0792636 L-Histidine + 0.184355 L-Proline + 0.200831 L-Asparagine + 0.00309647 Co2+ + 0.352233 L-Valine + 0.211073 L-Threonine + 0.00309647 Calomide + 0.00309647 10-Formyltetrahydrofolate + 0.00309647 K+ + 0.00309647 Riboflavin + 0.0116647 dGTP + 0.00309647 Mg + 0.00309647 Spermidine + 0.241799 L-Isoleucine + 0.00309647 5-Methyltetrahydrofolate + 0.0116647 dCTP + 0.0203812 TTP + 0.00309647 Siroheme + 0.0250106 Bactoprenyl diphosphate + 0.00309647 Fe2+ + 0.00309647 fe3 + 0.00309647 ACP + 0.00309647 2-Demethylmenaquinone 8 + 0.0250106 core oligosaccharide lipid A + 0.00309647 Menaquinone 8 + 0.010648 phosphatidylethanolamine dioctadecanoyl + 0.010648 Phosphatidylglycerol dioctadecanoyl + 0.00309647 Ubiquinone-8 + 0.0250106 Peptidoglycan polymer (n subunits) + 0.010648 Diisoheptadecanoylphosphatidylethanolamine + 0.010648 Dianteisoheptadecanoylphosphatidylethanolamine + 0.010648 Diisoheptadecanoylphosphatidylglycerol + 0.010648 Dianteisoheptadecanoylphosphatidylglycerol + 0.010648 Stearoylcardiolipin (B. subtilis) + 0.010648 Isoheptadecanoylcardiolipin (B. subtilis) + 0.010648 Anteisoheptadecanoylcardiolipin (B. subtilis) + Protein biosynthesis + DNA replication + RNA transcription => 40 ADP + 39.9969 Phosphate + 0.48461 PPi + 40 H+ + 0.00309647 Dimethylbenzimidazole + 0.00309647 Cobinamide + Biomass + 0.00309647 apo-ACP + 0.0250106 Peptidoglycan polymer (n-1 subunits) | cytosol | - | - | -
Peptidoglycan subunit synthesis | Undecaprenyl-diphospho-N-acetylmuramoyl--N-acetylglucosamine-L-ala-D-glu-meso-2-6-diaminopimeloyl-D-ala-D-ala + Peptidoglycan polymer (n-1 subunits) => Bactoprenyl diphosphate + Peptidoglycan polymer (n subunits) | cytosol | - | - | -
isohexadecanoyl-CDPdiacylglycerol-serine O-phosphatidyltransferase | L-Serine + CDP-1,2-diisohexadecanoylglycerol => CMP + 2 H+ + Diisohexadecanoylphosphatidylserine | cytosol | 2.7.8.8 | METEV_RS05555 | -
aminopeptidase | H2O + gly-asp-L <=> Glycine + L-Aspartate | cytosol | 3.4.13.18 | map | -
Gly-Phe aminopeptidase | H2O + Gly-Phe <=> Glycine + L-Phenylalanine | cytosol | 3.4.11.2 | map | -
aminopeptidase | H2O + L-alanylglycine <=> Glycine + L-Alanine | cytosol | 3.4.13.18 | map | -
Gly-Try aminopeptidase | H2O + Gly-Tyr <=> Glycine + L-Tyrosine | cytosol | 3.4.11.2 | map | -
aminopeptidase | H2O + Gly-Gln <=> Glycine + L-Glutamine | cytosol | 3.4.13.18 | map | -
Gly-Cys aminopeptidase | H2O + Gly-Cys <=> Glycine + L-Cysteine | cytosol | 3.4.11.2 | map | -
methionyl aminopeptidase | H2O + gly-glu-L <=> L-Glutamate + Glycine | cytosol | - | map | -
methionyl aminopeptidase | H2O + ala-L-glu-L <=> L-Glutamate + L-Alanine | cytosol | - | map | -
4-Hydroxy-L-glutamate:2-oxoglutarate aminotransferase | 2-Oxoglutarate + 4-Hydroxy-L-glutamate <=> L-Glutamate + 4-Hydroxy-2-oxoglutarate | cytosol | 2.6.1.23 | METEV_RS00970 and hisC and METEV_RS08890 and METEV_RS05250 | -
rxn11174 | Pyruvate + L-Glutamate => 2-Oxoglutarate + D-Alanine | cytosol | - | - | -
menaquinone biosynthesis protein-related | 2-Oxoglutarate + H+ + Isochorismate => CO2 + Pyruvate + SHCHC | cytosol | 2.5.1.64, 4.1.1.71, 4.1.3.- | - | -
pyruvate ferredoxin oxidoreductase | CO2 + Acetyl-CoA + H+ + Reducedferredoxin <=> CoA + Pyruvate + Oxidizedferredoxin | cytosol | 1.2.7.1 | METEV_RS09190 or porB or porA or porD | -
2-Acetolactate pyruvate-lyase (carboxylating) | TPP + ALCTT <=> Pyruvate + 2-Hydroxyethyl-ThPP | cytosol | 2.2.1.6 | ilvN and METEV_RS02940 and METEV_RS03665 | -
(S)-2-Aceto-2-hydroxybutanoate pyruvate-lyase (carboxylating) | 2-Oxobutyrate + 2-Hydroxyethyl-ThPP <=> TPP + 2-Aceto-2-hydroxybutanoate | cytosol | 2.2.1.6 | ilvN and METEV_RS02940 and METEV_RS03665 | -
methionyl aminopeptidase | H2O + ala-L-Thr-L <=> L-Alanine + L-Threonine | cytosol | - | map | -
aminopeptidase | H2O + Ala-Gln <=> L-Alanine + L-Glutamine | cytosol | 3.4.13.18 | map | -
aminopeptidase | H2O + ala-L-asp-L <=> L-Alanine + L-Aspartate | cytosol | 3.4.13.18 | map | -
aminopeptidase | H2O + Ala-His <=> L-Alanine + L-Histidine | cytosol | 3.4.13.18 | map | -
methionyl aminopeptidase | H2O + H+ + met-L-ala-L <=> L-Alanine + L-Methionine | cytosol | - | map | -
aminopeptidase | H2O + Gly-Met <=> Glycine + L-Methionine | cytosol | 3.4.13.18 | map | -
Gly-Leu aminopeptidase | H2O + Gly-Leu <=> Glycine + L-Leucine | cytosol | 3.4.11.2 | map | -
methionyl aminopeptidase | H2O + gly-asn-L <=> Glycine + L-Asparagine | cytosol | - | map | -
Glycine:oxaloacetate aminotransferase | Glyoxalate + L-Aspartate => Oxaloacetate + Glycine | cytosol | 2.6.1.35 | - | -
isopentadecanoyl-CDPdiacylglycerol:sn-glycerol-3-phosphate 3-phosphatidyltransferase | Glycerol-3-phosphate + CDP-1,2-diisopentadecanoylglycerol <=> CMP + Diisopentadecanoylphosphatidylglycerophosphate | cytosol | 2.7.8.5 | METEV_RS02510 and pgsA | -
isotetradecanoyl-CDPdiacylglycerol-serine O-phosphatidyltransferase | L-Serine + CDP-1,2-diisotetradecanoylglycerol => CMP + 2 H+ + Diisotetradecanoylphosphatidylserine | cytosol | 2.7.8.8 | METEV_RS05555 | -
anteisopentadecanoyl-CDPdiacylglycerol-serine O-phosphatidyltransferase | L-Serine + CDP-1,2-dianteisopentadecanoylglycerol => CMP + 2 H+ + Dianteisopentadecanoylphosphatidylserine | cytosol | 2.7.8.8 | METEV_RS05555 | -
8-methyl-3-oxo-nonanoyl-ACP:NADP+ oxidoreductase | NADPH + H+ + 8-methyl-3-oxo-nonanoyl-ACP <=> NADP + 8-methyl-3-hydroxy-nonanoyl-ACP | cytosol | 1.1.1.0 | METEV_RS03730 | -
NAD kinase (dTTP) | NAD + TTP <=> NADP + H+ + dTDP | cytosol | 2.7.1.23 | METEV_RS02170 | -
methionyl aminopeptidase | H2O + gly-pro-L => Glycine + L-Proline | cytosol | - | map | -
3-Hydroxyoctodecanoyl-ACP:NADP+ oxidoreductase | NADPH + H+ + 3-Oxooctodecanoyl-ACP <=> NADP + 3-Hydroxyoctodecanoyl-ACP | cytosol | 1.1.1.0 | METEV_RS03730 | -
anteisopentadecanoyl-CDPdiacylglycerol:sn-glycerol-3-phosphate 3-phosphatidyltransferase | Glycerol-3-phosphate + CDP-1,2-dianteisopentadecanoylglycerol <=> CMP + Dianteisopentadecanoylphosphatidylglycerophosphate | cytosol | 2.7.8.5 | METEV_RS02510 and pgsA | -
NCAIR synthetase and NCAIR mutase | ATP + H2CO3 + AIR => ADP + Phosphate + H+ + 5'-Phosphoribosyl-4-carboxy-5-aminoimidazole | cytosol | - | purE | -
4-methyl-3-oxo-pentanoyl-ACP:NADP+ oxidoreductase | NADPH + H+ + 4-methyl-3-oxo-pentanoyl-ACP <=> NADP + 4-methyl-3-hydroxy-pentanoyl-ACP | cytosol | 1.1.1.0 | METEV_RS03730 | -
10-methyl-3-oxo-undecanoyl-ACP:NADP+ oxidoreductase | NADPH + H+ + 10-methyl-3-oxo-undecanoyl-ACP <=> NADP + 10-methyl-3-hydroxy-undecanoyl-ACP | cytosol | 1.1.1.0 | METEV_RS03730 | -
4-amino-5-hydroxymethyl-2-methylpyrimidine synthetase | H2O + AIR <=> 0.5 O2 + Phosphate + H+ + Glycolaldehyde + Toxopyrimidine | cytosol | - | thiC and thiC and thiC | -
RNA transcription | => RNA transcription | cytosol | - | METEV_RS06565 and METEV_RS01650 | -
isohexadecanoyl-CDPdiacylglycerol:sn-glycerol-3-phosphate 3-phosphatidyltransferase | Glycerol-3-phosphate + CDP-1,2-diisohexadecanoylglycerol <=> CMP + Diisohexadecanoylphosphatidylglycerophosphate | cytosol | 2.7.8.5 | METEV_RS02510 and pgsA | -
aminopeptidase | H2O + Ala-Leu => L-Alanine + L-Leucine | cytosol | 3.4.13.18 | map | -
Protein biosynthesis | => Protein biosynthesis | cytosol | - | pheT and gatB and METEV_RS02435 and ileS and gatC and METEV_RS02415 and metG and METEV_RS01535 and aspS and gatA and METEV_RS01055 and pheS and METEV_RS06620 and hisS and alaS and argS and cysS and leuS | -
14-methyl-3-oxo-pentadecanoyl-ACP:NADP+ oxidoreductase | NADPH + H+ + 14-methyl-3-oxo-pentadecanoyl-ACP <=> NADP + 14-methyl-3-hydroxy-pentadecanoyl-ACP | cytosol | 1.1.1.0 | METEV_RS03730 | -
2-Acetolactate methylmutase | ALCTT <=> 2-Oxo-3-hydroxyisovalerate | cytosol | 5.4.99.3 | ilvC | -
rxn04132 | H2O + 5-Hydroxyisourate => CO2 + H+ + (R)-Allantoin | cytosol | - | - | -
D-mannose-6-phosphate aldose-ketose-isomerase | D-mannose-6-phosphate <=> D-fructose-6-phosphate | cytosol | 5.3.1.8 | METEV_RS06130 | -
D-glucose-6-phosphate aldose-ketose-isomerase | D-glucose-6-phosphate <=> D-fructose-6-phosphate | cytosol | 5.3.1.9 | METEV_RS10405 | -
isopentadecanoyl-CDPdiacylglycerol-serine O-phosphatidyltransferase | L-Serine + CDP-1,2-diisopentadecanoylglycerol => CMP + 2 H+ + Diisopentadecanoylphosphatidylserine | cytosol | 2.7.8.8 | METEV_RS05555 | -
malonate carboxy-lyase (biotin-independent/biotin-dependent) | H+ + Malonate => CO2 + Acetate | cytosol | 4.1.1.88, 4.1.1.89 | METEV_RS02740 | -
Dihydrolipoamide:NAD+ oxidoreductase | NAD + Dihydrolipoamide <=> NADH + H+ + Lipoamide | cytosol | 1.8.1.4 | METEV_RS00685 | -
Formylmethanofuran:(NAD) oxidoreductase | H2O + NAD + Formylmethanofuran => NADH + CO2 + Methanofuran | cytosol | 1.2.99.5 | METEV_RS08745 or (METEV_RS07145 and METEV_RS07140 and METEV_RS08755 and METEV_RS08750 and METEV_RS08760) | -
6-methyl-3-oxo-heptanoyl-ACP:NADP+ oxidoreductase | NADPH + H+ + 6-methyl-3-oxo-heptanoyl-ACP <=> NADP + 6-methyl-3-hydroxy-heptanoyl-ACP | cytosol | 1.1.1.0 | METEV_RS03730 | -
1,4-alpha-glucan-branching enzyme | Phosphate + Glycogen <=> Glucose-1-phosphate + glycogen(n-1) | cytosol | - | glgP | -
rxn04133 | H2O + 5-Hydroxyisourate => CO2 + H+ + Allantoin | cytosol | - | - | -
Acetamide amidohydrolase | H2O + Acetamide => NH3 + Acetate | cytosol | 3.5.1.4 | METEV_RS09700 | -
isotetradecanoyl-CDPdiacylglycerol:sn-glycerol-3-phosphate 3-phosphatidyltransferase | Glycerol-3-phosphate + CDP-1,2-diisotetradecanoylglycerol <=> CMP + Diisotetradecanoylphosphatidylglycerophosphate | cytosol | 2.7.8.5 | METEV_RS02510 and pgsA | -
12-methyl-3-oxo-tridecanoyl-ACP:NADP+ oxidoreductase | NADPH + H+ + 12-methyl-3-oxo-tridecanoyl-ACP <=> NADP + 12-methyl-3-hydroxy-tridecanoyl-ACP | cytosol | 1.1.1.0 | METEV_RS03730 | -
stearoyl-1-acylglycerol-3-phosphate O-acyltransferase | H+ + strcoa + 1-octadecanoyl-sn-glycerol 3-phosphate => CoA + 1,2-dioctadecanoyl-sn-glycerol 3-phosphate | cytosol | 2.3.1.51 | - | -
2-dehydropantoate formaldehyde-lyase (3-methyl-2-oxobutanoate-forming) | Formaldehyde + 3-Methyl-2-oxobutanoate => 2-Dehydropantoate | cytosol | 2.1.2.11, 4.1.2.12 | - | -
rxn12008 | Isopentenyldiphosphate + all-trans-Heptaprenyl diphosphate => PPi + H+ + Farnesylfarnesylgeraniol | cytosol | 2.5.1.- | - | -
coproporphyrinogen oxidase | 2 O2 + 2 H+ + CoproporphyrinogenIII => 2 CO2 + 2 H2O2 + ProtoporphyrinogenIX | cytosol | - | - | -
stearoyl-cardiolipin synthase | 2 Phosphatidylglycerol dioctadecanoyl => Glycerol + Stearoylcardiolipin (B. subtilis) | cytosol | - | - | -
2-octaprenylphenol hydroxylase | O2 + 2 2-Octaprenylphenol => 2 2-Octaprenyl-6-hydroxyphenol | cytosol | - | - | -
2-octaprenyl-6-methoxyphenol hydroxylase | O2 + 2-Octaprenyl-6-methoxyphenol => H2O + 2-Octaprenyl-6-methoxy-1,4-benzoquinone | cytosol | - | - | -
4-hydroxy-benzyl-alcohol dehydrogenase | NAD + 4-Hydroxy-benzylalcohol => NADH + H+ + p-Hydroxybenzaldehyde | cytosol | - | - | -
(3R)-3-Hydroxypalmitoyl-[acyl-carrier-protein] hydro-lyase | H2O + Tetradecenoyl-ACP => HMA | cytosol | - | - | -
Methyltransferase | S-Adenosyl-L-methionine + Tetrahydropteroyltri-L-glutamate => S-Adenosyl-homocysteine + H+ + 5-Methyltetrahydropteroyltri-L-glutamate | cytosol | 2.1.1.- | METEV_RS00070 | -
rxn12060 | 2 S-Adenosyl-homocysteine + 2 H+ + Theophylline => 2 S-Adenosyl-L-methionine + XAN | cytosol | - | - | -
Spermidine synthase | S-Adenosyl-L-methionine + Putrescine => CO2 + 5-Methylthioadenosine + Spermidine | cytosol | - | - | -
S-Adenosyl-L-methionine hydrolase | H+ + 5-Methylthioadenosine + L-Homoserine => H2O + S-Adenosyl-L-methionine | cytosol | 3.3.1.2 | - | -
13-methyl-3-oxo-tetra-decanoyl-ACP:NADP+ oxidoreductase | NADPH + H+ + 13-methyl-3-oxo-tetra-decanoyl-ACP <=> NADP + 13-methyl-3-hydroxy-tetra-decanoyl-ACP | cytosol | 1.1.1.0 | METEV_RS03730 | -
13-methyl-3-hydroxy-tetra-decanoyl-ACP hydro-lyase | 13-methyl-3-hydroxy-tetra-decanoyl-ACP => H2O + 13-methyl-trans-tetra-dec-2-enoyl-ACP | cytosol | 4.2.1.0 | - | -
13-methyl-trans-tetra-dec-2-enoyl-ACP:NAD+ oxidoreductase (A-specific) | NADH + H+ + 13-methyl-trans-tetra-dec-2-enoyl-ACP => NAD + 13-methyl-tetra-decanoyl-ACP | cytosol | 1.3.1.0 | - | -
13-methyl-tetra-decanoyl-ACP:malonyl-[acyl-carrier-protein] C-acyltransferase (decarboxylating) | Malonyl-acyl-carrierprotein- + 13-methyl-tetra-decanoyl-ACP => CO2 + ACP + 15-methyl-3-oxo-hexa-decanoyl-ACP | cytosol | 2.3.1.0 | - | -
3-methylbutanoyl-CoA:[acyl-carrier-protein] transferase | Isovaleryl-CoA + ACP => CoA + H+ + isovaleryl-ACP | cytosol | 2.3.1.0 | - | -
3-methylbutanoyl-ACP:malonyl-[acyl-carrier-protein] C-acyltransferase (decarboxylating) | Malonyl-acyl-carrierprotein- + isovaleryl-ACP => CO2 + ACP + 5-methyl-3-oxo-hexanoyl-ACP | cytosol | 2.3.1.0 | - | -
2-methylbutanoyl-CoA:[acyl-carrier-protein] transferase | 2-Methylbutyryl-CoA + ACP => CoA + H+ + 2-methylbutyryl-ACP | cytosol | 2.3.1.0 | - | -
4-methyl-3-oxo-hexanoyl-ACP:malonyl-[acyl-carrier-protein] C-acyltransferase (decarboxylating) | Malonyl-acyl-carrierprotein- + 2-methylbutyryl-ACP => CO2 + ACP + 4-methyl-3-oxo-hexanoyl-ACP | cytosol | 2.3.1.0 | - | -
[Acyl-carrier-protein] acetyltransferase | Myristoyl-CoA + ACP => CoA + Myristoyl-ACP | cytosol | - | - | -
4-methyl-3-oxo-hexanoyl-ACP:NADP+ oxidoreductase | NADPH + H+ + 4-methyl-3-oxo-hexanoyl-ACP <=> NADP + 4-methyl-3-hydroxy-hexanoyl-ACP | cytosol | 1.1.1.0 | METEV_RS03730 | -
4-methyl-3-hydroxy-hexanoyl-ACP hydro-lyase | 4-methyl-3-hydroxy-hexanoyl-ACP => H2O + 4-methyl-trans-hex-2-enoyl-ACP | cytosol | 4.2.1.0 | - | -
4-methyl-trans-hex-2-enoyl-ACP:NAD+ oxidoreductase (A-specific) | NADH + H+ + 4-methyl-trans-hex-2-enoyl-ACP => NAD + 4-methyl-hexanoyl-ACP | cytosol | 1.3.1.0 | - | -
4-methyl-hexanoyl-ACP:malonyl-[acyl-carrier-protein] C-acyltransferase (decarboxylating) | Malonyl-acyl-carrierprotein- + 4-methyl-hexanoyl-ACP => CO2 + ACP + 6-methyl-3-oxo-octanoyl-ACP | cytosol | 2.3.1.0 | - | -
6-methyl-3-oxo-octanoyl-ACP:NADP+ oxidoreductase | NADPH + H+ + 6-methyl-3-oxo-octanoyl-ACP <=> NADP + 6-methyl-3-hydroxy-octanoyl-ACP | cytosol | 1.1.1.0 | METEV_RS03730 | -
6-methyl-3-hydroxy-octanoyl-ACP hydro-lyase | 6-methyl-3-hydroxy-octanoyl-ACP => H2O + 6-methyl-trans-oct-2-enoyl-ACP | cytosol | 4.2.1.0 | - | -
6-methyl-trans-oct-2-enoyl-ACP:NAD+ oxidoreductase (A-specific) | NADH + H+ + 6-methyl-trans-oct-2-enoyl-ACP => NAD + 6-methyl-octanoyl-ACP | cytosol | 1.3.1.0 | - | -
6-methyl-octanoyl-ACP:malonyl-[acyl-carrier-protein] C-acyltransferase (decarboxylating) | Malonyl-acyl-carrierprotein- + 6-methyl-octanoyl-ACP => CO2 + ACP + 8-methyl-3-oxo-decanoyl-ACP | cytosol | 2.3.1.0 | - | -
8-methyl-3-oxo-decanoyl-ACP:NADP+ oxidoreductase | NADPH + H+ + 8-methyl-3-oxo-decanoyl-ACP <=> NADP + 8-methyl-3-hydroxy-decanoyl-ACP | cytosol | 1.1.1.0 | METEV_RS03730 | -
8-methyl-3-hydroxy-decanoyl-ACP hydro-lyase | 8-methyl-3-hydroxy-decanoyl-ACP => H2O + 8-methyl-trans-dec-2-enoyl-ACP | cytosol | 4.2.1.0 | - | -
8-methyl-trans-dec-2-enoyl-ACP:NAD+ oxidoreductase (A-specific) | NADH + H+ + 8-methyl-trans-dec-2-enoyl-ACP => NAD + 8-methyl-decanoyl-ACP | cytosol | 1.3.1.0 | - | -
8-methyl-decanoyl-ACP:malonyl-[acyl-carrier-protein] C-acyltransferase (decarboxylating) | Malonyl-acyl-carrierprotein- + 8-methyl-decanoyl-ACP => CO2 + ACP + 10-methyl-3-oxo-dodecanoyl-ACP | cytosol | 2.3.1.0 | - | -
10-methyl-3-oxo-dodecanoyl-ACP:NADP+ oxidoreductase | NADPH + H+ + 10-methyl-3-oxo-dodecanoyl-ACP <=> NADP + 10-methyl-3-hydroxy-dodecanoyl-ACP | cytosol | 1.1.1.0 | METEV_RS03730 | -
10-methyl-3-hydroxy-dodecanoyl-ACP hydro-lyase | 10-methyl-3-hydroxy-dodecanoyl-ACP => H2O + 10-methyl-trans-dodec-2-enoyl-ACP | cytosol | 4.2.1.0 | - | -
10-methyl-trans-dodec-2-enoyl-ACP:NAD+ oxidoreductase (A-specific) | NADH + H+ + 10-methyl-trans-dodec-2-enoyl-ACP => NAD + 10-methyl-dodecanoyl-ACP | cytosol | 1.3.1.0 | - | -
10-methyl-dodecanoyl-ACP:malonyl-[acyl-carrier-protein] C-acyltransferase (decarboxylating) | Malonyl-acyl-carrierprotein- + 10-methyl-dodecanoyl-ACP => CO2 + ACP + 12-methyl-3-oxo-tetra-decanoyl-ACP | cytosol | 2.3.1.0 | - | -
12-methyl-3-oxo-tetra-decanoyl-ACP:NADP+ oxidoreductase | NADPH + H+ + 12-methyl-3-oxo-tetra-decanoyl-ACP <=> NADP + 12-methyl-3-hydroxy-tetra-decanoyl-ACP | cytosol | 1.1.1.0 | METEV_RS03730 | -
12-methyl-3-hydroxy-tetra-decanoyl-ACP hydro-lyase | 12-methyl-3-hydroxy-tetra-decanoyl-ACP => H2O + 12-methyl-trans-tetra-dec-2-enoyl-ACP | cytosol | 4.2.1.0 | - | -
12-methyl-trans-tetra-dec-2-enoyl-ACP:NAD+ oxidoreductase (A-specific) | NADH + H+ + 12-methyl-trans-tetra-dec-2-enoyl-ACP => NAD + 12-methyl-tetra-decanoyl-ACP | cytosol | 1.3.1.0 | - | -
12-methyl-tetra-decanoyl-ACP:malonyl-[acyl-carrier-protein] C-acyltransferase (decarboxylating) | Malonyl-acyl-carrierprotein- + 12-methyl-tetra-decanoyl-ACP => CO2 + ACP + 14-methyl-3-oxo-hexa-decanoyl-ACP | cytosol | 2.3.1.0 | - | -
14-methyl-3-oxo-hexa-decanoyl-ACP:NADP+ oxidoreductase | NADPH + H+ + 14-methyl-3-oxo-hexa-decanoyl-ACP <=> NADP + 14-methyl-3-hydroxy-hexa-decanoyl-ACP | cytosol | 1.1.1.0 | METEV_RS03730 | -
14-methyl-3-hydroxy-hexa-decanoyl-ACP hydro-lyase | 14-methyl-3-hydroxy-hexa-decanoyl-ACP => H2O + 14-methyl-trans-hexa-dec-2-enoyl-ACP | cytosol | 4.2.1.0 | - | -
14-methyl-trans-hexa-dec-2-enoyl-ACP:NAD+ oxidoreductase (A-specific) | NADH + H+ + 14-methyl-trans-hexa-dec-2-enoyl-ACP => NAD + 14-methyl-hexa-decanoyl-ACP | cytosol | 1.3.1.0 | - | -
14-methyl-hexa-decanoyl-ACP:[acyl-carrier-protein] transferase | CoA + 2 H+ + 14-methyl-hexa-decanoyl-ACP => fa12coa + ACP | cytosol | 2.3.1.0 | - | -
anteisoheptadecanoyl-1-acylglycerol-3-phosphate O-acyltransferase | fa12coa + 1-anteisoheptadecanoyl-sn-glycerol 3-phosphate => CoA + H+ + 1,2-dianteisoheptadecanoyl-sn-glycerol 3-phosphate | cytosol | 2.3.1.51 | - | -
anteisoheptadecanoyl-phosphatidate cytidylyltransferase | CTP + 1,2-dianteisoheptadecanoyl-sn-glycerol 3-phosphate => PPi + H+ + CDP-1,2-dianteisoheptadecanoylglycerol | cytosol | 2.7.7.41 | - | -
anteisoheptadecanoyl-CDPdiacylglycerol-serine O-phosphatidyltransferase | L-Serine + CDP-1,2-dianteisoheptadecanoylglycerol => CMP + 2 H+ + Dianteisoheptadecanoylphosphatidylserine | cytosol | 2.7.8.8 | METEV_RS05555 | -
anteisoheptadecanoyl-phosphatidylserine decarboxylase | 2 H+ + Dianteisoheptadecanoylphosphatidylserine => CO2 + Dianteisoheptadecanoylphosphatidylethanolamine | cytosol | 4.1.1.65 | - | -
anteisoheptadecanoyl-CDPdiacylglycerol:sn-glycerol-3-phosphate 3-phosphatidyltransferase | Glycerol-3-phosphate + CDP-1,2-dianteisoheptadecanoylglycerol <=> CMP + Dianteisoheptadecanoylphosphatidylglycerophosphate | cytosol | 2.7.8.5 | METEV_RS02510 and pgsA | -
anteisoheptadecanoyl-Phosphatidylglycerophosphate phosphohydrolase | H2O + Dianteisoheptadecanoylphosphatidylglycerophosphate => Phosphate + H+ + Dianteisoheptadecanoylphosphatidylglycerol | cytosol | 3.1.3.27 | - | -
anteisoheptadecanoyl-cardiolipin synthase | 2 Dianteisoheptadecanoylphosphatidylglycerol => Glycerol + Anteisoheptadecanoylcardiolipin (B. subtilis) | cytosol | - | - | -
anteisoheptadecanoyl-glycerol-3-phosphate O-acyltransferase | Glycerol-3-phosphate + fa12coa => CoA + 1-anteisoheptadecanoyl-sn-glycerol 3-phosphate | cytosol | 2.3.1.15 | - | -
5-methyl-3-oxo-hexanoyl-ACP:NADP+ oxidoreductase | NADPH + H+ + 5-methyl-3-oxo-hexanoyl-ACP <=> NADP + 5-methyl-3-hydroxy-hexanoyl-ACP | cytosol | 1.1.1.0 | METEV_RS03730 | -
5-methyl-3-hydroxy-hexanoyl-ACP hydro-lyase | 5-methyl-3-hydroxy-hexanoyl-ACP => H2O + 5-methyl-trans-hex-2-enoyl-ACP | cytosol | 4.2.1.0 | - | -
5-methyl-trans-hex-2-enoyl-ACP:NAD+ oxidoreductase (A-specific) | NADH + H+ + 5-methyl-trans-hex-2-enoyl-ACP => NAD + 5-methyl-hexanoyl-ACP | cytosol | 1.3.1.0 | - | -
5-methyl-hexanoyl-ACP:malonyl-[acyl-carrier-protein] C-acyltransferase (decarboxylating) | Malonyl-acyl-carrierprotein- + 5-methyl-hexanoyl-ACP => CO2 + ACP + 7-methyl-3-oxo-octanoyl-ACP | cytosol | 2.3.1.0 | - | -
7-methyl-3-oxo-octanoyl-ACP:NADP+ oxidoreductase | NADPH + H+ + 7-methyl-3-oxo-octanoyl-ACP <=> NADP + 7-methyl-3-hydroxy-octanoyl-ACP | cytosol | 1.1.1.0 | METEV_RS03730 | -
7-methyl-3-hydroxy-octanoyl-ACP hydro-lyase | 7-methyl-3-hydroxy-octanoyl-ACP => H2O + 7-methyl-trans-oct-2-enoyl-ACP | cytosol | 4.2.1.0 | - | -
7-methyl-trans-oct-2-enoyl-ACP:NAD+ oxidoreductase (A-specific) | NADH + H+ + 7-methyl-trans-oct-2-enoyl-ACP => NAD + 7-methyl-octanoyl-ACP | cytosol | 1.3.1.0 | - | -
7-methyl-octanoyl-ACP:malonyl-[acyl-carrier-protein] C-acyltransferase (decarboxylating) | Malonyl-acyl-carrierprotein- + 7-methyl-octanoyl-ACP => CO2 + ACP + 9-methyl-3-oxo-decanoyl-ACP | cytosol | 2.3.1.0 | - | -
9-methyl-3-oxo-decanoyl-ACP:NADP+ oxidoreductase | NADPH + H+ + 9-methyl-3-oxo-decanoyl-ACP <=> NADP + 9-methyl-3-hydroxy-decanoyl-ACP | cytosol | 1.1.1.0 | METEV_RS03730 | -
9-methyl-3-hydroxy-decanoyl-ACP hydro-lyase | 9-methyl-3-hydroxy-decanoyl-ACP => H2O + 9-methyl-trans-dec-2-enoyl-ACP | cytosol | 4.2.1.0 | - | -
9-methyl-trans-dec-2-enoyl-ACP:NAD+ oxidoreductase (A-specific) | NADH + H+ + 9-methyl-trans-dec-2-enoyl-ACP => NAD + 9-methyl-decanoyl-ACP | cytosol | 1.3.1.0 | - | -
9-methyl-decanoyl-ACP:malonyl-[acyl-carrier-protein] C-acyltransferase (decarboxylating) | Malonyl-acyl-carrierprotein- + 9-methyl-decanoyl-ACP => CO2 + ACP + 11-methyl-3-oxo-dodecanoyl-ACP | cytosol | 2.3.1.0 | - | -
11-methyl-3-oxo-dodecanoyl-ACP:NADP+ oxidoreductase | NADPH + H+ + 11-methyl-3-oxo-dodecanoyl-ACP <=> NADP + 11-methyl-3-hydroxy-dodecanoyl-ACP | cytosol | 1.1.1.0 | METEV_RS03730 | -
11-methyl-3-hydroxy-dodecanoyl-ACP hydro-lyase | 11-methyl-3-hydroxy-dodecanoyl-ACP => H2O + 11-methyl-trans-dodec-2-enoyl-ACP | cytosol | 4.2.1.0 | - | -
11-methyl-trans-dodec-2-enoyl-ACP:NAD+ oxidoreductase (A-specific) | NADH + H+ + 11-methyl-trans-dodec-2-enoyl-ACP => NAD + 11-methyl-dodecanoyl-ACP | cytosol | 1.3.1.0 | - | -
11-methyl-dodecanoyl-ACP:malonyl-[acyl-carrier-protein] C-acyltransferase (decarboxylating) | Malonyl-acyl-carrierprotein- + 11-methyl-dodecanoyl-ACP => CO2 + ACP + 13-methyl-3-oxo-tetra-decanoyl-ACP | cytosol | 2.3.1.0 | - | -
15-methyl-3-oxo-hexa-decanoyl-ACP:NADP+ oxidoreductase | NADPH + H+ + 15-methyl-3-oxo-hexa-decanoyl-ACP <=> NADP + 15-methyl-3-hydroxy-hexa-decanoyl-ACP | cytosol | 1.1.1.0 | METEV_RS03730 | -
15-methyl-3-hydroxy-hexa-decanoyl-ACP hydro-lyase | 15-methyl-3-hydroxy-hexa-decanoyl-ACP => H2O + 15-methyl-trans-hexa-dec-2-enoyl-ACP | cytosol | 4.2.1.0 | - | -
15-methyl-trans-hexa-dec-2-enoyl-ACP:NAD+ oxidoreductase (A-specific) | NADH + H+ + 15-methyl-trans-hexa-dec-2-enoyl-ACP => NAD + 15-methyl-hexa-decanoyl-ACP | cytosol | 1.3.1.0 | - | -
15-methyl-hexa-decanoyl-ACP:[acyl-carrier-protein] transferase | CoA + 2 H+ + 15-methyl-hexa-decanoyl-ACP => fa11coa + ACP | cytosol | 2.3.1.0 | - | -
isoheptadecanoyl-glycerol-3-phosphate O-acyltransferase | Glycerol-3-phosphate + fa11coa => CoA + 1-isoheptadecanoyl-sn-glycerol 3-phosphate | cytosol | 2.3.1.15 | - | -
isoheptadecanoyl-1-acylglycerol-3-phosphate O-acyltransferase | fa11coa + 1-isoheptadecanoyl-sn-glycerol 3-phosphate => CoA + H+ + 1,2-diisoheptadecanoyl-sn-glycerol 3-phosphate | cytosol | 2.3.1.51 | - | -
isoheptadecanoyl-phosphatidate cytidylyltransferase | CTP + 1,2-diisoheptadecanoyl-sn-glycerol 3-phosphate => PPi + H+ + CDP-1,2-diisoheptadecanoylglycerol | cytosol | 2.7.7.41 | - | -
isoheptadecanoyl-CDPdiacylglycerol-serine O-phosphatidyltransferase | L-Serine + CDP-1,2-diisoheptadecanoylglycerol => CMP + 2 H+ + Diisoheptadecanoylphosphatidylserine | cytosol | 2.7.8.8 | METEV_RS05555 | -
isoheptadecanoyl-phosphatidylserine decarboxylase | 2 H+ + Diisoheptadecanoylphosphatidylserine => CO2 + Diisoheptadecanoylphosphatidylethanolamine | cytosol | 4.1.1.65 | - | -
isoheptadecanoyl-CDPdiacylglycerol:sn-glycerol-3-phosphate 3-phosphatidyltransferase | Glycerol-3-phosphate + CDP-1,2-diisoheptadecanoylglycerol <=> CMP + Diisoheptadecanoylphosphatidylglycerophosphate | cytosol | 2.7.8.5 | METEV_RS02510 and pgsA | -
isoheptadecanoyl-Phosphatidylglycerophosphate phosphohydrolase | H2O + Diisoheptadecanoylphosphatidylglycerophosphate => Phosphate + H+ + Diisoheptadecanoylphosphatidylglycerol | cytosol | 3.1.3.27 | - | -
isoheptadecanoyl-cardiolipin synthase | 2 Diisoheptadecanoylphosphatidylglycerol => Glycerol + Isoheptadecanoylcardiolipin (B. subtilis) | cytosol | - | - | -
peptide-methionine:thioredoxin-disulfide S-oxidoreductase | H2O + trdox + Peptide-L-methionine <=> trdrd + Peptide-L-methionine (R)-S-oxide | cytosol | 1.8.4.12 | msrB | -
hydrogen peroxide reductase (thioredoxin) | H2O2 + trdrd => 2 H2O + trdox | cytosol | 1.11.1.- | trxA | -